Organism: Cenchrus purpureus
Source: MapMan bin assignment (PLAZA 5.0)

Genes assigned to this bin (3):
- GWHGAORA022183
- GWHGAORA062386
- GWHGAORA012919

MapMan bin: RNA processing > RNA 5'-end capping > mRNA cap methyltransferase
Identifier: 16.1.2
Parent bin: RNA processing > RNA 5'-end capping
